Organism: Thalassococcus S3, genome GCF_004216475.1 (Alphaproteobacteria); 5 of 5 orthologous groups of one pathway present.

- GcvP1, Glycine cleavage system protein P (pyridoxal-binding), N-terminal domain (COG0403; EC 1.4.4.2): CFI11_RS17440 (WP_130408214.1, 946 aa)
- GcvP2, Glycine cleavage system protein P (pyridoxal-binding), C-terminal domain (COG1003; EC 1.4.4.2): CFI11_RS17440 (WP_130408214.1, 946 aa)
- GcvT, Glycine cleavage system protein T (aminomethyltransferase) (COG0404; EC 2.1.2.10): CFI11_RS06660 (WP_130404272.1, 773 aa), CFI11_RS08240 (WP_130404856.1, 972 aa), CFI11_RS10535 (WP_130405699.1, 802 aa), CFI11_RS10545 (WP_130405703.1, 806 aa), CFI11_RS12635 (WP_130406460.1, 367 aa), CFI11_RS17450 (WP_130408218.1, 383 aa), CFI11_RS17530 (WP_130408248.1, 801 aa), CFI11_RS17800 (WP_130408346.1, 829 aa), CFI11_RS18795 (WP_130408713.1, 1006 aa), CFI11_RS21385 (WP_130409516.1, 812 aa), CFI11_RS21395 (WP_130409518.1, 814 aa)
- GcvH, Glycine cleavage system protein H (lipoate-binding) (COG0509): CFI11_RS17445 (WP_130408216.1, 119 aa)
- Lpd, Dihydrolipoyl dehydrogenase (COG1249; EC 1.8.1.4): CFI11_RS02865 (WP_130402874.1, 472 aa), CFI11_RS03150 (WP_130402979.1, 689 aa), CFI11_RS04285 (WP_130403397.1, 462 aa), CFI11_RS13505 (WP_130406795.1, 464 aa), CFI11_RS16105 (WP_130407733.1, 491 aa), CFI11_RS18950 (WP_130408772.1, 435 aa)

Pathway or system: Glycine cleavage.
